Protoheme biosynthesis in Eimeria necatrix

Class: Porphyrin-containing compound metabolism. Proteins placed by automatic annotation (unreviewed entries).

Sub-pathway: protoheme from protoporphyrin-IX
Step 1 of 1: protoporphyrin ferrochelatase (EC 4.98.1.1). Genes: ENH_00023310 (U6MY97)
  heme b + 2 H(+) = protoporphyrin IX + Fe(2+) [RHEA:22584]
